A KEGG organism pathway
Organism: Bubalus bubalis (water buffalo) (Eukaryotes > Animals > Mammals > Artiodactyla)
Genes are placed on KEGG's reference pathway by orthology. The organism may not use every step.

[Reactions]
- Succinate + Quinone => Fumarate + Hydroquinone. Quinone + Succinate <=> Hydroquinone + Fumarate (R02164, EC 1.3.5.1). Catalysed by succinate dehydrogenase (ubiquinone) flavoprotein subunit: SDHA (102416641); succinate dehydrogenase (ubiquinone) iron-sulfur subunit: SDHB (102407691); succinate dehydrogenase (ubiquinone) cytochrome b560 subunit: SDHC (102394201).
- Ubiquinone + NADH + H+ => Ubiquinol + NAD+. Ubiquinone + NADH + H+ + 4 H+ <=> Ubiquinol + NAD+ + 4 H+ (R11945, EC 7.1.1.2). Catalysed by NADH-ubiquinone oxidoreductase chain 1: ND1 (56055846); NADH-ubiquinone oxidoreductase chain 2: ND2 (56055849); NADH-ubiquinone oxidoreductase chain 3: ND3 (56055858); NADH-ubiquinone oxidoreductase chain 4: ND4 (56055839); NADH-ubiquinone oxidoreductase chain 4L: ND4L (56055859); NADH-ubiquinone oxidoreductase chain 5: ND5 (56055862); NADH-ubiquinone oxidoreductase chain 6: ND6 (60338993); NADH dehydrogenase (ubiquinone) Fe-S protein 1: NDUFS1 (102405427); NADH dehydrogenase (ubiquinone) Fe-S protein 2: NDUFS2 (102398319); NADH dehydrogenase (ubiquinone) Fe-S protein 3: NDUFS3 (102416108); NADH dehydrogenase (ubiquinone) Fe-S protein 7: NDUFS7 (102410245); NADH dehydrogenase (ubiquinone) Fe-S protein 8: NDUFS8 (102404017); NADH dehydrogenase (ubiquinone) flavoprotein 1: NDUFV1 (102392160); NADH dehydrogenase (ubiquinone) flavoprotein 2: NDUFV2 (102391135), 123329675, 123465012.
- Ubiquinone + Succinate <=> Ubiquinol + Fumarate (R13223, EC 1.3.5.1). Catalysed by succinate dehydrogenase (ubiquinone) flavoprotein subunit: SDHA; succinate dehydrogenase (ubiquinone) iron-sulfur subunit: SDHB.

[Other genes on the map]
- 102389068: ubiquinol-cytochrome c reductase subunit 10 [K00420]
- ATP6V1G3 (102389329): V-type proton ATPase subunit G 3 [K02152]
- NDUFB6 (102389346): NADH dehydrogenase [ubiquinone] 1 beta subcomplex subunit 6 [K03962]
- 102389794: cytochrome c oxidase subunit 4 [K02263]
- 102389855: cytochrome c oxidase subunit 7c [K02272]
- 102390304: NADH dehydrogenase (ubiquinone) 1 beta subcomplex subunit 11 [K11351]
- 102391189: cytochrome c [K08738]
- 102391265: cytochrome c oxidase subunit 7c [K02272]
- NDUFA11 (102391367): NADH dehydrogenase [ubiquinone] 1 alpha subcomplex subunit 11 [K03956]
- 102391573: cytochrome c oxidase subunit 7c [K02272]
- 102391576: cytochrome c oxidase subunit 6b [K02267]
- 102392517: ubiquinol-cytochrome c reductase subunit 10 [K00420]
- NDUFV3 (102392551): NADH dehydrogenase [ubiquinone] flavoprotein 3, mitochondrial isoform X1 [K03944]
- ATP5PF (102392990): ATP synthase-coupling factor 6, mitochondrial [K02131]
- 102393147: ubiquinol-cytochrome c reductase subunit 6 [K00416]
- NDUFA1 (102393322): NADH dehydrogenase [ubiquinone] 1 alpha subcomplex subunit 1 [K03945]
- 102393356: ubiquinol-cytochrome c reductase core subunit 2 [K00415]
- ATP5MF (102393414): ATP synthase subunit f, mitochondrial [K02130]
- 102393658: cytochrome c oxidase subunit 7a [K02270]
- 102393778: ubiquinol-cytochrome c reductase subunit 8 [K00418]
- 102393946: ubiquinol-cytochrome c reductase cytochrome c1 subunit [K00413]
- 102394086: F-type H+-transporting ATPase subunit epsilon [K02135]
- 102394151: F-type H+-transporting ATPase subunit epsilon [K02135]
- ATP6V1G2 (102394169): V-type proton ATPase subunit G 2 isoform X1 [K02152]
- NDUFB10 (102394658): NADH dehydrogenase [ubiquinone] 1 beta subcomplex subunit 10 [K03966]
- 102395196: cytochrome c oxidase subunit 7a [K02270]
- 102395257: cytochrome c oxidase subunit 6a [K02266]
- 102395499: cytochrome c oxidase subunit 6a [K02266]
- 102395589: cytochrome c oxidase subunit 7b [K02271]
- COXFA4 (102395667): cytochrome c oxidase subunit NDUFA4 [K03948]
- ATP6V0A2 (102396288): V-type proton ATPase 116 kDa subunit a2 isoform X1 [K02154]
- NDUFC1 (102396466): NADH dehydrogenase [ubiquinone] 1 subunit C1, mitochondrial [K03967]
- 102396784: cytochrome c oxidase subunit 7b [K02271]
- 102397215: cytochrome c oxidase subunit 7a [K02270]
- ATP5MC1 (102397265): ATP synthase F(0) complex subunit C1, mitochondrial [K02128]
- ATP6V1F (102397284): V-type proton ATPase subunit F [K02151]
- ATP6V1C1 (102397436): V-type proton ATPase subunit C 1 isoform X2 [K02148]
- 102397580: heme o synthase [K02257; EC 2.5.1.141]
- NDUFA8 (102397729): NADH dehydrogenase [ubiquinone] 1 alpha subcomplex subunit 8 [K03952]
- 102397866: NADH dehydrogenase (ubiquinone) 1 alpha subcomplex subunit 1 [K03945]
- NDUFB5 (102397930): NADH dehydrogenase [ubiquinone] 1 beta subcomplex subunit 5, mitochondrial [K03961]
- NDUFB7 (102397986): NADH dehydrogenase [ubiquinone] 1 beta subcomplex subunit 7 [K03963]
- ATP5PB (102398543): ATP synthase F(0) complex subunit B1, mitochondrial [K02127]
- 102398794: cytochrome c oxidase subunit 6c [K02268]
- 102398834: cytochrome c oxidase subunit 8 [K02273]
- ATP6AP1 (102398941): V-type proton ATPase subunit S1 [K03662]
- COXFA4L2 (102399223): NADH dehydrogenase [ubiquinone] 1 alpha subcomplex subunit 4-like 2 [K03948]
- 102399339: NADH dehydrogenase (ubiquinone) 1 alpha subcomplex subunit 1 [K03945]
- NDUFS5 (102399442): NADH dehydrogenase [ubiquinone] iron-sulfur protein 5 [K03938]
- NDUFB4 (102399781): NADH dehydrogenase [ubiquinone] 1 beta subcomplex subunit 4 [K03960]
- 102399788: cytochrome c oxidase subunit 7c [K02272]
- NDUFS6 (102399952): NADH dehydrogenase [ubiquinone] iron-sulfur protein 6, mitochondrial [K03939]
- 102400266: V-type H+-transporting ATPase subunit e [K02153]
- 102400348: cytochrome c oxidase subunit 7a [K02270]
- NDUFA2 (102400357): NADH dehydrogenase [ubiquinone] 1 alpha subcomplex subunit 2 [K03946]
- 102400567: F-type H+-transporting ATPase subunit d [K02138]
- NDUFB2 (102400746): NADH dehydrogenase [ubiquinone] 1 beta subcomplex subunit 2, mitochondrial [K03958]
- 102400788: cytochrome c oxidase subunit 7c [K02272]
- ATP5F1C (102401078): ATP synthase subunit gamma, mitochondrial isoform X2 [K02136]
- 102401461: cytochrome c oxidase subunit 7c [K02272]
- 102401571: V-type H+-transporting ATPase subunit E [K02150]
- ATP6V1E1 (102401682): V-type proton ATPase subunit E 1 isoform X1 [K02150]
- 102401698: cytochrome c oxidase subunit 7b [K02271]
- NDUFA12 (102401861): NADH dehydrogenase [ubiquinone] 1 alpha subcomplex subunit 12 [K11352]
- 102402465: cytochrome c oxidase assembly protein subunit 17 [K02260]
- 102402708: ubiquinol-cytochrome c reductase core subunit 2 [K00415]
- ATP6V1B1 (102402950): V-type proton ATPase subunit B, kidney isoform isoform X1 [K02147]
- 102403241: cytochrome c oxidase subunit 5a [K02264]
- TCIRG1 (102403479): V-type proton ATPase 116 kDa subunit a3 isoform X1 [K02154]
- COX15 (102403795): heme a synthase [K02259; EC 1.17.99.9]
- 102403818: cytochrome c oxidase subunit 4 [K02263]
- 102403959: NADH dehydrogenase (ubiquinone) 1 alpha subcomplex subunit 1 [K03945]
- COX7A2L (102404294): cytochrome c oxidase subunit 7a [K02270]
- ATP4B (102404508): potassium-transporting ATPase subunit beta isoform X1 [K01543; EC 7.2.2.19]
- 102404630: cytochrome c oxidase subunit 7c [K02272]
- 102404930: ubiquinol-cytochrome c reductase iron-sulfur subunit [K00411; EC 7.1.1.8]
- NDUFB9 (102405027): NADH dehydrogenase [ubiquinone] 1 beta subcomplex subunit 9 [K03965]
- ATP5F1B (102405058): ATP synthase subunit beta, mitochondrial [K02133; EC 7.1.2.2]
- ATP6V0D2 (102405239): V-type proton ATPase subunit d 2 isoform X1 [K02146]
- ATP6V1E2 (102405483): V-type proton ATPase subunit E 2 [K02150]
- PPA1 (102405496): inorganic pyrophosphatase [K01507; EC 3.6.1.1]
- 102405660: ubiquinol-cytochrome c reductase core subunit 1 [K00414]
- PPA2 (102406244): inorganic pyrophosphatase 2, mitochondrial isoform X1 [K01507; EC 3.6.1.1]
- 102406515: cytochrome c oxidase subunit 7b [K02271]
- NDUFA6 (102406535): NADH dehydrogenase [ubiquinone] 1 alpha subcomplex subunit 6 [K03950]
- NDUFS4 (102406585): NADH dehydrogenase [ubiquinone] iron-sulfur protein 4, mitochondrial [K03937]
- ATP5F1D (102406760): ATP synthase subunit delta, mitochondrial [K02134]
- 102406763: cytochrome c oxidase subunit 8 [K02273]
- 102407133: cytochrome c oxidase subunit 7c [K02272]
- ATP6V0D1 (102407192): V-type proton ATPase subunit d 1 isoform X2 [K02146]
- NDUFA3 (102407400): NADH dehydrogenase [ubiquinone] 1 alpha subcomplex subunit 3 [K03947]
- 102407546: cytochrome c oxidase subunit 5b [K02265]
- NDUFB11 (102407654): NADH dehydrogenase [ubiquinone] 1 beta subcomplex subunit 11, mitochondrial [K11351]
- 102407803: cytochrome c oxidase subunit 7a [K02270]
- 102407968: cytochrome c oxidase subunit 7c [K02272]
- NDUFC2 (102407983): NADH dehydrogenase [ubiquinone] 1 subunit C2 [K03968]
- 102408049: cytochrome c oxidase subunit 7c [K02272]
- ATP6V0A4 (102408292): V-type proton ATPase 116 kDa subunit a isoform X2 [K02154]
- ATP6V0B (102408343): V-type proton ATPase 21 kDa proteolipid subunit isoform X1 [K03661]
- 102408781: F-type H+-transporting ATPase subunit g [K02140]
- ATP6V0C (102408971): V-type proton ATPase 16 kDa proteolipid subunit [K02155]
- 102409435: F-type H+-transporting ATPase subunit epsilon [K02135]
- ATP6V1B2 (102409602): V-type proton ATPase subunit B, brain isoform [K02147]
- NDUFAB1 (102409907): acyl carrier protein, mitochondrial isoform X2 [K03955]
- ATP6V1D (102409973): V-type proton ATPase subunit D [K02149]
- NDUFA5 (102410078): NADH dehydrogenase [ubiquinone] 1 alpha subcomplex subunit 5 isoform X1 [K03949]
- NDUFA9 (102410584): NADH dehydrogenase [ubiquinone] 1 alpha subcomplex subunit 9, mitochondrial [K03953]
- ATP6V1A (102410690): V-type proton ATPase catalytic subunit A [K02145; EC 7.1.2.2]
- 102410790: cytochrome c oxidase subunit 5b [K02265]
- 102411142: cytochrome c oxidase subunit 7b [K02271]
- ATP5MC3 (102411347): ATP synthase F(0) complex subunit C3, mitochondrial [K02128]
- 102411768: cytochrome c oxidase subunit 6a [K02266]
- ATP6V0E1 (102411839): V-type proton ATPase subunit e 1 [K02153]
- NDUFB3 (102411843): NADH dehydrogenase [ubiquinone] 1 beta subcomplex subunit 3 isoform X2 [K03959]
- NDUFA10 (102411879): NADH dehydrogenase [ubiquinone] 1 alpha subcomplex subunit 10, mitochondrial isoform X1 [K03954]
- ATP6V1G1 (102412274): V-type proton ATPase subunit G 1 [K02152]
- NDUFB8 (102412674): NADH dehydrogenase [ubiquinone] 1 beta subcomplex subunit 8, mitochondrial isoform X2 [K03964]
- ATP12A (102412846): potassium-transporting ATPase alpha chain 2 [K01544; EC 7.2.2.19]
- ATP6V1C2 (102413011): V-type proton ATPase subunit C 2 isoform X4 [K02148]
- ATP6V1H (102413133): V-type proton ATPase subunit H isoform X1 [K02144]
- ATP5F1E (102413202): ATP synthase subunit epsilon, mitochondrial [K02135]
- LHPP (102413256): phospholysine phosphohistidine inorganic pyrophosphate phosphatase isoform X1 [K11725; EC 3.6.1.1, 3.1.3.-]
- ATP6V0A1 (102413360): V-type proton ATPase 116 kDa subunit a1 isoform X7 [K02154]
- 102413395: cytochrome c oxidase subunit 7b [K02271]
- ATP5F1A (102413459): ATP synthase subunit alpha, mitochondrial [K02132]
- NDUFA13 (102413692): NADH dehydrogenase [ubiquinone] 1 alpha subcomplex subunit 13 [K11353]
- 102413806: NADH dehydrogenase (ubiquinone) Fe-S protein 4 [K03937]
- 102413847: cytochrome c oxidase subunit 6b [K02267]
- 102414391: NADH dehydrogenase (ubiquinone) 1 alpha subcomplex subunit 4 [K03948]
- 102414919: ubiquinol-cytochrome c reductase subunit 7 [K00417]
- ATP5MC2 (102414933): ATP synthase F(0) complex subunit C2, mitochondrial [K02128]
- ATP5MG (102415493): ATP synthase subunit g, mitochondrial [K02140]
- 102415750: F-type H+-transporting ATPase subunit epsilon [K02135]
- ATP4A (102415959): potassium-transporting ATPase alpha chain 1 [K01542; EC 7.2.2.19]
- 102416106: ubiquinol-cytochrome c reductase subunit 7 [K00417]
- ATP5PD (102416157): ATP synthase subunit d, mitochondrial [K02138]
- 102416224: cytochrome c oxidase assembly protein subunit 11 [K02258]
- ATP6V0E2 (102416513): V-type proton ATPase subunit e 2 [K02153]
- ATP5PO (102416612): ATP synthase subunit O, mitochondrial [K02137]
- 112578088: ubiquinol-cytochrome c reductase subunit 6 [K00416]
- 112581375: cytochrome c oxidase subunit 7c [K02272]
- 112581627: cytochrome c [K08738]
- 112582984: ubiquinol-cytochrome c reductase subunit 6 [K00416]
- ATP5ME (112586134): ATP synthase subunit e, mitochondrial isoform X2 [K02129]
- 123327865: cytochrome c oxidase subunit 7a [K02270]
- 123328075: ubiquinol-cytochrome c reductase subunit 7 [K00417]
- 123328312: NADH dehydrogenase (ubiquinone) 1 beta subcomplex subunit 8 [K03964]
- 123329348: cytochrome c oxidase subunit 6c [K02268]
- 123331105: cytochrome c oxidase subunit 7c [K02272]
- 123331570: cytochrome c oxidase subunit 7a [K02270]
- 123331610: cytochrome c oxidase subunit 7a [K02270]
- 123332034: cytochrome c oxidase subunit 7a [K02270]
- 123332056: cytochrome c oxidase subunit 7a [K02270]
- 123333121: cytochrome c oxidase subunit 6c [K02268]
- 123333838: cytochrome c oxidase subunit 8 [K02273]
- 123334257: cytochrome c oxidase subunit 7a [K02270]
- 123465060: ubiquinol-cytochrome c reductase subunit 9 [K00419]
- 123465130: cytochrome c oxidase subunit 7c [K02272]
- 123465923: ubiquinol-cytochrome c reductase subunit 6 [K00416]
- NDUFA7 (123466177): NADH dehydrogenase [ubiquinone] 1 alpha subcomplex subunit 7 [K03951]
- ATP6 (56055835): ATP synthase F0 subunit 6 [K02126]
- COX3 (56055836): cytochrome c oxidase subunit III [K02262]
- COX1 (56055854): cytochrome c oxidase subunit I [K02256; EC 7.1.1.9]
- COX2 (56055856): cytochrome c oxidase subunit II [K02261]
- ATP8 (56055857): ATP synthase F0 subunit 8 [K02125]
- H0I40_mgp01 (56055863): cytochrome b [K00412]

[Compounds on the reference map, across all species]
H2O; ATP; NAD+; NADH; Oxygen; ADP; Orthophosphate; Diphosphate; Succinate; H+; Fumarate; Triphosphate

The pathway described above: Oxidative phosphorylation - Bubalus bubalis (water buffalo)
KEGG pathway bbub00190
Class: Metabolism > Energy metabolism

[Modules complete in this genome]
- NADH:ubiquinone oxidoreductase, mitochondria (M00142)
- NADH dehydrogenase (ubiquinone) Fe-S protein/flavoprotein complex, mitochondria (M00143)
- NADH dehydrogenase (ubiquinone) 1 alpha subcomplex (M00146)
- Cytochrome bc1 complex respiratory unit (M00151)
- Cytochrome bc1 complex (M00152)
- Cytochrome c oxidase (M00154)
- F-type ATPase, eukaryotes (M00158)
- V-type ATPase, eukaryotes (M00160)
